Pathway: Cyanoamino acid metabolism - Rhizosphaericola mali
KEGG pathway arac00460
Organism: Rhizosphaericola mali (Prokaryotes > Bacteria > Bacteroidota > Rhizosphaericola)
The steps and any description are KEGG's general ones. This genome's genes are matched to them by orthology.
Class: Metabolism > Metabolism of other amino acids

Reactions
L-Asparagine => L-Aspartate. L-Asparagine + H2O <=> L-Aspartate + Ammonia (R00485, EC 3.5.1.1). Catalysed by L-asparaginase / beta-aspartyl-peptidase: E0W69_002145.
3-Cyano-L-alanine => gamma-Glutamyl-beta-cyanoalanine. 3-Cyano-L-alanine + L-Glutamate <=> gamma-Glutamyl-beta-cyanoalanine + H2O (R03970, EC 2.3.2.2). Catalysed by gamma-glutamyltranspeptidase / glutathione hydrolase: ggt (E0W69_018325).
3-Aminopropiononitrile => gamma-Glutamyl-beta-aminopropiononitrile. 3-Aminopropiononitrile + L-Glutamate <=> gamma-Glutamyl-beta-aminopropiononitrile + H2O (R03971, EC 2.3.2.2). Catalysed by gamma-glutamyltranspeptidase / glutathione hydrolase: ggt.
Dhurrin => (S)-4-Hydroxymandelonitrile. Dhurrin + H2O <=> (S)-4-Hydroxymandelonitrile + beta-D-Glucose (R10035, EC 3.2.1.21). Catalysed by beta-glucosidase: E0W69_012880, E0W69_005915, bglX (E0W69_013335), bglX (E0W69_014600); beta-glucosidase: E0W69_005905.
Glycine <=> L-Serine. 5,10-Methylenetetrahydrofolate + Glycine + H2O <=> Tetrahydrofolate + L-Serine (R00945, EC 2.1.2.1). Catalysed by glycine hydroxymethyltransferase: E0W69_019980.
Prunasin => Mandelonitrile. Prunasin + H2O <=> Mandelonitrile + D-Glucose (R02558, EC 3.2.1.21). Catalysed by beta-glucosidase: E0W69_012880, E0W69_005915, bglX; beta-glucosidase: E0W69_005905.
Amygdalin => Prunasin. Prunasin + D-Glucose <=> Amygdalin + H2O (R02985, EC 3.2.1.21). Catalysed by beta-glucosidase: E0W69_012880, E0W69_005915, bglX; beta-glucosidase: E0W69_005905.
Lotaustralin => (2R)-2-Hydroxy-2-methylbutanenitrile. Lotaustralin + H2O <=> (2R)-2-Hydroxy-2-methylbutanenitrile + beta-D-Glucose (R10039, EC 3.2.1.21). Catalysed by beta-glucosidase: E0W69_012880, E0W69_005915, bglX; beta-glucosidase: E0W69_005905.
Linamarin => Acetone cyanohydrin. Linamarin + H2O <=> Acetone cyanohydrin + beta-D-Glucose (R10040, EC 3.2.1.21). Catalysed by beta-glucosidase: E0W69_012880, E0W69_005915, bglX; beta-glucosidase: E0W69_005905.
